Siroheme biosynthesis in Flavobacterium chungangense

Class: Porphyrin-containing compound metabolism. Proteins placed by automatic annotation (unreviewed entries).

Sub-pathway: sirohydrochlorin from precorrin-2
Step 1 of 1: precorrin-2 dehydrogenase (EC 1.3.1.76). Genes: FLACHUCJ7_01246 (A0A6V6YWH5)
  precorrin-2 + NAD(+) = sirohydrochlorin + NADH + 2 H(+) [RHEA:15613]
